Organism: Echinococcus multilocularis. Proteins placed by automatic annotation (unreviewed entries).

Sub-pathway: phosphatidylglycerol from CDP-diacylglycerol
Step 1 of 2: CDP-diacylglycerol--glycerol-3-phosphate 1-phosphatidyltransferase (EC 2.7.8.5). Genes: A0A068Y246, A0A068Y930
  a CDP-1,2-diacyl-sn-glycerol + sn-glycerol 3-phosphate = a 1,2-diacyl-sn-glycero-3-phospho-(1'-sn-glycero-3'-phosphate) + CMP + H(+) [RHEA:12593]

Pathway: phosphatidylglycerol biosynthesis (phospholipid metabolism) in Echinococcus multilocularis.
